AGE-RAGE signaling pathway in diabetic complications in Tetrapisispora phaffii
Subsystem of ecModel (Yeast-Species-GEMs, ec_Tetrapisispora_phaffii_GEM), a genome-scale metabolic model of Tetrapisispora phaffii. It holds 16 reactions and 1 gene.

reaction | equation | compartment | EC | gene rule | PMID
r_3082No1: PI 4,5-P2 phospholipase C (1-16:0, 2-16:1), cytoplasm (No1) | H2O + 1-phosphatidyl-1D-myo-inositol 4,5-bisphosphate (1-16:0, 2-16:1) + 3.2023e-07 prot_G8BYA3 -> H+ + diglyceride (1-16:0, 2-16:1) + 1D-myo-inositol 1,4,5-trisphosphate | cytoplasm | - | PLC1 | -
r_3083No1: PI 4,5-P2 phospholipase C (1-16:1, 2-16:1), cytoplasm (No1) | H2O + 1-phosphatidyl-1D-myo-inositol 4,5-bisphosphate (1-16:1, 2-16:1) + 3.2023e-07 prot_G8BYA3 -> H+ + 1D-myo-inositol 1,4,5-trisphosphate + diglyceride (1-16:1, 2-16:1) | cytoplasm | - | PLC1 | -
r_3084No1: PI 4,5-P2 phospholipase C (1-18:0, 2-16:1), cytoplasm (No1) | H2O + 1-phosphatidyl-1D-myo-inositol 4,5-bisphosphate (1-18:0, 2-16:1) + 3.2023e-07 prot_G8BYA3 -> H+ + 1D-myo-inositol 1,4,5-trisphosphate + diglyceride (1-18:0, 2-16:1) | cytoplasm | - | PLC1 | -
r_3085No1: PI 4,5-P2 phospholipase C (1-18:1, 2-16:1), cytoplasm (No1) | H2O + 1-phosphatidyl-1D-myo-inositol 4,5-bisphosphate (1-18:1, 2-16:1) + 3.2023e-07 prot_G8BYA3 -> H+ + 1D-myo-inositol 1,4,5-trisphosphate + diglyceride (1-18:1, 2-16:1) | cytoplasm | - | PLC1 | -
r_3086No1: PI 4,5-P2 phospholipase C (1-16:0, 2-18:1), cytoplasm (No1) | H2O + 1-phosphatidyl-1D-myo-inositol 4,5-bisphosphate (1-16:0, 2-18:1) + 3.2023e-07 prot_G8BYA3 -> H+ + 1D-myo-inositol 1,4,5-trisphosphate + diglyceride (1-16:0, 2-18:1) | cytoplasm | - | PLC1 | -
r_3087No1: PI 4,5-P2 phospholipase C (1-16:1, 2-18:1), cytoplasm (No1) | H2O + 1-phosphatidyl-1D-myo-inositol 4,5-bisphosphate (1-16:1, 2-18:1) + 3.2023e-07 prot_G8BYA3 -> H+ + 1D-myo-inositol 1,4,5-trisphosphate + diglyceride (1-16:1, 2-18:1) | cytoplasm | - | PLC1 | -
r_3088No1: PI 4,5-P2 phospholipase C (1-18:0, 2-18:1), cytoplasm (No1) | H2O + 1-phosphatidyl-1D-myo-inositol 4,5-bisphosphate (1-18:0, 2-18:1) + 3.2023e-07 prot_G8BYA3 -> H+ + 1D-myo-inositol 1,4,5-trisphosphate + diglyceride (1-18:0, 2-18:1) | cytoplasm | - | PLC1 | -
r_3089No1: PI 4,5-P2 phospholipase C (1-18:1, 2-18:1), cytoplasm (No1) | H2O + 1-phosphatidyl-1D-myo-inositol 4,5-bisphosphate (1-18:1, 2-18:1) + 3.2023e-07 prot_G8BYA3 -> H+ + 1D-myo-inositol 1,4,5-trisphosphate + diglyceride (1-18:1, 2-18:1) | cytoplasm | - | PLC1 | -
r_3090No1: PI 4,5-P2 phospholipase C (1-16:0, 2-16:1), nucleus (No1) | H2O [nucleus] + 1-phosphatidyl-1D-myo-inositol 4,5-bisphosphate (1-16:0, 2-16:1) [nucleus] + 3.2023e-07 prot_G8BYA3 [cytoplasm] -> 1D-myo-inositol 1,4,5-trisphosphate [nucleus] + H+ [nucleus] + diglyceride (1-16:0, 2-16:1) [nucleus] | several | - | PLC1 | -
r_3091No1: PI 4,5-P2 phospholipase C (1-16:1, 2-16:1), nucleus (No1) | H2O [nucleus] + 1-phosphatidyl-1D-myo-inositol 4,5-bisphosphate (1-16:1, 2-16:1) [nucleus] + 3.2023e-07 prot_G8BYA3 [cytoplasm] -> 1D-myo-inositol 1,4,5-trisphosphate [nucleus] + H+ [nucleus] + diglyceride (1-16:1, 2-16:1) [nucleus] | several | - | PLC1 | -
r_3092No1: PI 4,5-P2 phospholipase C (1-18:0, 2-16:1), nucleus (No1) | H2O [nucleus] + 1-phosphatidyl-1D-myo-inositol 4,5-bisphosphate (1-18:0, 2-16:1) [nucleus] + 3.2023e-07 prot_G8BYA3 [cytoplasm] -> 1D-myo-inositol 1,4,5-trisphosphate [nucleus] + H+ [nucleus] + diglyceride (1-18:0, 2-16:1) [nucleus] | several | - | PLC1 | -
r_3093No1: PI 4,5-P2 phospholipase C (1-18:1, 2-16:1), nucleus (No1) | H2O [nucleus] + 1-phosphatidyl-1D-myo-inositol 4,5-bisphosphate (1-18:1, 2-16:1) [nucleus] + 3.2023e-07 prot_G8BYA3 [cytoplasm] -> 1D-myo-inositol 1,4,5-trisphosphate [nucleus] + H+ [nucleus] + diglyceride (1-18:1, 2-16:1) [nucleus] | several | - | PLC1 | -
r_3094No1: PI 4,5-P2 phospholipase C (1-16:0, 2-18:1), nucleus (No1) | H2O [nucleus] + 1-phosphatidyl-1D-myo-inositol 4,5-bisphosphate (1-16:0, 2-18:1) [nucleus] + 3.2023e-07 prot_G8BYA3 [cytoplasm] -> 1D-myo-inositol 1,4,5-trisphosphate [nucleus] + H+ [nucleus] + diglyceride (1-16:0, 2-18:1) [nucleus] | several | - | PLC1 | -
r_3095No1: PI 4,5-P2 phospholipase C (1-16:1, 2-18:1), nucleus (No1) | H2O [nucleus] + 1-phosphatidyl-1D-myo-inositol 4,5-bisphosphate (1-16:1, 2-18:1) [nucleus] + 3.2023e-07 prot_G8BYA3 [cytoplasm] -> 1D-myo-inositol 1,4,5-trisphosphate [nucleus] + H+ [nucleus] + diglyceride (1-16:1, 2-18:1) [nucleus] | several | - | PLC1 | -
r_3096No1: PI 4,5-P2 phospholipase C (1-18:0, 2-18:1), nucleus (No1) | H2O [nucleus] + 1-phosphatidyl-1D-myo-inositol 4,5-bisphosphate (1-18:0, 2-18:1) [nucleus] + 3.2023e-07 prot_G8BYA3 [cytoplasm] -> 1D-myo-inositol 1,4,5-trisphosphate [nucleus] + H+ [nucleus] + diglyceride (1-18:0, 2-18:1) [nucleus] | several | - | PLC1 | -
r_3097No1: PI 4,5-P2 phospholipase C (1-18:1, 2-18:1), nucleus (No1) | H2O [nucleus] + 1-phosphatidyl-1D-myo-inositol 4,5-bisphosphate (1-18:1, 2-18:1) [nucleus] + 3.2023e-07 prot_G8BYA3 [cytoplasm] -> 1D-myo-inositol 1,4,5-trisphosphate [nucleus] + H+ [nucleus] + diglyceride (1-18:1, 2-18:1) [nucleus] | several | - | PLC1 | -